Glycolate biosynthesis in Celerinatantimonas diazotrophica

Class: Organic acid metabolism. Proteins placed by automatic annotation (unreviewed entries).

Sub-pathway: glycolate from 2-phosphoglycolate
Step 1 of 1: phosphoglycolate phosphatase (EC 3.1.3.18). Genes: EV690_1399 (A0A4R1K172)
  2-phosphoglycolate + H2O = glycolate + phosphate [RHEA:14369]
